Organism: Streptomyces ipomoeae 91-03. Proteins placed by automatic annotation (unreviewed entries).

Sub-pathway: carbamoyl phosphate from L-arginine
Step 1 of 2: arginine deiminase (EC 3.5.3.6). Genes: arcA (STRIP9103_07649, L1KI72)
  L-arginine + H2O = L-citrulline + NH4(+) [RHEA:19597]

Pathway: L-arginine degradation via ADI pathway (amino-acid degradation) in Streptomyces ipomoeae 91-03.
